Regulon: Zpz_sc00460.1.g00190.1.am.mk targets
Species: Zoysia pacifica
Database: PlantRegMap
Method: promoter motif matches that lie in conserved elements or pass the FunTFBS conservation filter

Targets with a functional binding site (FunTFBS) (15):
Zpz_sc01710.1.g00070.1.sm.mkhc, Zpz_sc00923.1.g00150.1.am.mkhc, Zpz_sc00180.1.g00310.1.am.mk, Zpz_sc04016.1.g00070.1.sm.mk, Zpz_sc00562.1.g00310.1.es.mkhc, Zpz_sc00912.1.g00010.1.am.mk, Zpz_sc00632.1.g00300.1.sm.mkhc, Zpz_sc01228.1.g00150.1.am.mk, Zpz_sc02093.1.g00030.1.am.mk, Zpz_sc03058.1.g00010.1.am.mk, Zpz_sc02207.1.g00020.1.am.mk, Zpz_sc00423.1.g00020.1.am.mk, Zpz_sc01006.1.g00110.1.am.mk, Zpz_sc04991.1.g00010.1.am.mk, Zpz_sc00435.1.g00460.1.sm.mkhc

Targets with a motif in a conserved element (127):
Zpz_sc00260.1.g00200.1.sm.mkhc, Zpz_sc04239.1.g00030.1.sm.mkhc, Zpz_sc01743.1.g00060.1.am.mkhc, Zpz_sc01352.1.g00150.1.am.mk, Zpz_sc00291.1.g00120.1.am.mk, Zpz_sc00486.1.g00020.1.am.mk, Zpz_sc00422.1.g00250.1.sm.mk, Zpz_sc02617.1.g00100.1.sm.mkhc, Zpz_sc00268.1.g00370.1.sm.mkhc, Zpz_sc01753.1.g00080.1.am.mk, Zpz_sc00043.1.g00010.1.am.mk, Zpz_sc03836.1.g00030.1.am.mk, Zpz_sc00690.1.g00280.1.am.mk, Zpz_sc00596.1.g00100.1.sm.mk, Zpz_sc03215.1.g00040.1.sm.mk, Zpz_sc03557.1.g00070.1.am.mk, Zpz_sc00779.1.g00130.1.am.mk, Zpz_sc04085.1.g00040.1.am.mkhc, Zpz_sc01154.1.g00140.1.am.mk, Zpz_sc00388.1.g00150.1.sm.mk, Zpz_sc01609.1.g00140.1.am.mk, Zpz_sc00016.1.g01440.1.am.mk, Zpz_sc01440.1.g00110.1.sm.mk, Zpz_sc00094.1.g00160.1.sm.mkhc, Zpz_sc02639.1.g00030.1.am.mk,
Zpz_sc00627.1.g00150.1.am.mk, Zpz_sc00425.1.g00210.1.am.mkhc, Zpz_sc02612.1.g00070.1.am.mk, Zpz_sc00013.1.g00480.1.am.mk, Zpz_sc00780.1.g00340.1.am.mk, Zpz_sc01971.1.g00100.1.am.mk, Zpz_sc00760.1.g00310.1.sm.mkhc, Zpz_sc01360.1.g00140.1.am.mk, Zpz_sc00491.1.g00020.1.am.mk, Zpz_sc00090.1.g00230.1.am.mk, Zpz_sc01203.1.g00160.1.sm.mkhc, Zpz_sc00107.1.g00150.1.am.mk, Zpz_sc01478.1.g00210.1.am.mk, Zpz_sc00799.1.g00130.1.sm.mkhc, Zpz_sc02648.1.g00060.1.am.mk, Zpz_sc00211.1.g00050.1.sm.mk, Zpz_sc02405.1.g00040.1.sm.mk, Zpz_sc02593.1.g00130.1.sm.mk, Zpz_sc00052.1.g00190.1.sm.mkhc, Zpz_sc01224.1.g00140.1.sm.mkhc, Zpz_sc00103.1.g00700.1.am.mk, Zpz_sc02909.1.g00020.1.am.mk, Zpz_sc00049.1.g00370.1.am.mk, Zpz_sc00869.1.g00020.1.am.mk, Zpz_sc00982.1.g00060.1.sm.mk,
Zpz_sc03725.1.g00030.1.sm.mk, Zpz_sc00031.1.g00800.1.am.mk, Zpz_sc04534.1.g00040.1.sm.mk, Zpz_sc00058.1.g00190.1.sm.mkhc, Zpz_sc04914.1.g00040.1.sm.mk, Zpz_sc00115.1.g00510.1.es.mkhc, Zpz_sc00161.1.g00160.1.am.mkhc, Zpz_sc00829.1.g00060.1.sm.mk, Zpz_sc05153.1.g00020.1.sm.mk, Zpz_sc01620.1.g00030.1.am.mk, Zpz_sc00740.1.g00230.1.am.mk, Zpz_sc00780.1.g00350.1.am.mk, Zpz_sc00243.1.g00180.1.sm.mk, Zpz_sc00141.1.g00150.1.sm.mkhc, Zpz_sc02126.1.g00090.1.sm.mk, Zpz_sc00006.1.g00600.1.am.mk, Zpz_sc01434.1.g00060.1.sm.mk, Zpz_sc01041.1.g00070.1.sm.mk, Zpz_sc02254.1.g00160.1.am.mk, Zpz_sc00461.1.g00070.1.sm.mk, Zpz_sc04188.1.g00020.1.sm.mk, Zpz_sc00060.1.g00820.1.am.mk, Zpz_sc00026.1.g01170.1.sm.mkhc, Zpz_sc02815.1.g00070.1.sm.mkhc, Zpz_sc00007.1.g01000.1.am.mk,
Zpz_sc01485.1.g00080.1.sm.mk, Zpz_sc00930.1.g00090.1.sm.mkhc, Zpz_sc01463.1.g00170.1.sm.mkhc, Zpz_sc01478.1.g00200.1.am.mk, Zpz_sc00002.1.g01510.1.sm.mk, Zpz_sc02776.1.g00040.1.am.mk, Zpz_sc01257.1.g00080.1.sm.mkhc, Zpz_sc00764.1.g00180.1.es.mkhc, Zpz_sc00027.1.g01150.1.am.mk, Zpz_sc02143.1.g00050.1.am.mk, Zpz_sc01609.1.g00120.1.am.mkhc, Zpz_sc01485.1.g00070.1.am.mk, Zpz_sc00058.1.g00200.1.sm.mk, Zpz_sc01635.1.g00050.1.sm.mk, Zpz_sc03534.1.g00010.1.am.mk, Zpz_sc00041.1.g00240.1.sm.mk, Zpz_sc00404.1.g00180.1.am.mk, Zpz_sc03463.1.g00050.1.am.mk, Zpz_sc02175.1.g00010.1.am.mkhc, Zpz_sc01760.1.g00110.1.am.mk, Zpz_sc00253.1.g00410.1.am.mk, Zpz_sc04770.1.g00040.1.sm.mk, Zpz_sc02830.1.g00030.1.es.mkhc, Zpz_sc01200.1.g00110.1.am.mk, Zpz_sc01040.1.g00040.1.sm.mkhc,
Zpz_sc01154.1.g00130.1.am.mk, Zpz_sc00509.1.g00070.1.am.mk, Zpz_sc01451.1.g00010.1.sm.mkhc, Zpz_sc00986.1.g00230.1.sm.mk, Zpz_sc02815.1.g00080.1.am.mk, Zpz_sc00041.1.g00250.1.sm.mk, Zpz_sc00103.1.g00580.1.am.mk, Zpz_sc00621.1.g00080.1.am.mk, Zpz_sc02515.1.g00010.1.am.mk, Zpz_sc00039.1.g00720.1.am.mkhc, Zpz_sc04262.1.g00030.1.sm.mkhc, Zpz_sc02647.1.g00040.1.am.mk, Zpz_sc00529.1.g00230.1.sm.mk, Zpz_sc00068.1.g00100.1.am.mk, Zpz_sc01944.1.g00060.1.sm.mk, Zpz_sc00869.1.g00030.1.sm.mk, Zpz_sc00593.1.g00020.1.sm.mk, Zpz_sc03474.1.g00030.1.am.mk, Zpz_sc01087.1.g00030.1.am.mk, Zpz_sc00772.1.g00230.1.sm.mkhc, Zpz_sc00923.1.g00230.1.sm.mk, Zpz_sc00314.1.g00230.1.am.mk, Zpz_sc00558.1.g00130.1.am.mk, Zpz_sc00715.1.g00040.1.sm.mkhc, Zpz_sc04195.1.g00080.1.am.mk,
Zpz_sc04977.1.g00010.1.am.mk, Zpz_sc00370.1.g00280.1.am.mk
